Peptidoglycan biosynthesis in Chloroflexus aurantiacus J-10-fl

Class: Cell wall biogenesis. Proteins placed by automatic annotation (unreviewed entries).

Member: D-alanine--D-alanine ligase (EC 6.3.2.4). Genes: ddl (Caur_0751, A9WG68)
  2 D-alanine + ATP = D-alanyl-D-alanine + ADP + phosphate + H(+) [RHEA:11224]
Member: glutamate racemase (EC 5.1.1.3). Genes: murI (Caur_0463, A9WE52)
  L-glutamate = D-glutamate [RHEA:12813]
Member: UDP-N-acetylmuramoyl-L-alanine--D-glutamate ligase (EC 6.3.2.9). Genes: murD (Caur_0758, A9WG75)
  UDP-N-acetyl-alpha-D-muramoyl-L-alanine + D-glutamate + ATP = UDP-N-acetyl-alpha-D-muramoyl-L-alanyl-D-glutamate + ADP + phosphate + H(+) [RHEA:16429]
Member: UDP-N-acetylglucosamine 1-carboxyvinyltransferase (EC 2.5.1.7). Genes: murA (Caur_1905, A9WDW1)
  phosphoenolpyruvate + UDP-N-acetyl-alpha-D-glucosamine = UDP-N-acetyl-3-O-(1-carboxyvinyl)-alpha-D-glucosamine + phosphate [RHEA:18681]
Member: UDP-N-acetylmuramoyl-tripeptide--D-alanyl-D-alanine ligase (EC 6.3.2.10). Genes: murF (Caur_0760, A9WG77)
  D-alanyl-D-alanine + UDP-N-acetyl-alpha-D-muramoyl-L-alanyl-gamma-D-glutamyl-meso-2,6-diaminopimelate + ATP = UDP-N-acetyl-alpha-D-muramoyl-L-alanyl-gamma-D-glutamyl-meso-2,6-diaminopimeloyl-D-alanyl-D-alanine + ADP + phosphate + H(+) [RHEA:28374]
Member: undecaprenyldiphospho-muramoylpentapeptide beta-N-acetylglucosaminyltransferase (EC 2.4.1.227). Genes: murG (Caur_0755, A9WG72)
  di-trans,octa-cis-undecaprenyl diphospho-N-acetyl-alpha-D-muramoyl-L-alanyl-D-glutamyl-meso-2,6-diaminopimeloyl-D-alanyl-D-alanine + UDP-N-acetyl-alpha-D-glucosamine = di-trans,octa-cis-undecaprenyl diphospho-[N-acetyl-alpha-D-glucosaminyl-(1->4)]-N-acetyl-alpha-D-muramoyl-L-alanyl-D-glutamyl-meso-2,6-diaminopimeloyl-D-alanyl-D-alanine + UDP + H(+) [RHEA:31227]
Member: lipid II isoglutaminyl synthase (glutamine-hydrolyzing) (EC 6.3.5.13); glutaminase (EC 3.5.1.2). Genes: gatD (Caur_1617, A9WBM8)
  beta-D-GlcNAc-(1->4)-Mur2Ac(oyl-L-Ala-gamma-D-Glu-L-Lys-D-Ala-D-Ala)-di-trans,octa-cis-undecaprenyl diphosphate + L-glutamine + ATP + H2O = beta-D-GlcNAc-(1->4)-Mur2Ac(oyl-L-Ala-D-isoglutaminyl-L-Lys-D-Ala-D-Ala)-di-trans,octa-cis-undecaprenyl diphosphate + L-glutamate + ADP + phosphate + H(+) [RHEA:57928]
  L-glutamine + H2O = L-glutamate + NH4(+) [RHEA:15889]
Member: lipid II isoglutaminyl synthase (glutamine-hydrolyzing) (EC 6.3.5.13). Genes: murT (Caur_2239, A9WFU8)
  beta-D-GlcNAc-(1->4)-Mur2Ac(oyl-L-Ala-gamma-D-Glu-L-Lys-D-Ala-D-Ala)-di-trans,octa-cis-undecaprenyl diphosphate + L-glutamine + ATP + H2O = beta-D-GlcNAc-(1->4)-Mur2Ac(oyl-L-Ala-D-isoglutaminyl-L-Lys-D-Ala-D-Ala)-di-trans,octa-cis-undecaprenyl diphosphate + L-glutamate + ADP + phosphate + H(+) [RHEA:57928]
  beta-D-GlcNAc-(1->4)-Mur2Ac(oyl-L-Ala-gamma-D-O-P-Glu-L-Lys-D-Ala-D-Ala)-di-trans,octa-cis-undecaprenyl diphosphate + NH4(+) = beta-D-GlcNAc-(1->4)-Mur2Ac(oyl-L-Ala-D-isoglutaminyl-L-Lys-D-Ala-D-Ala)-di-trans,octa-cis-undecaprenyl diphosphate + phosphate + H(+) [RHEA:57932]
  beta-D-GlcNAc-(1->4)-Mur2Ac(oyl-L-Ala-gamma-D-Glu-L-Lys-D-Ala-D-Ala)-di-trans,octa-cis-undecaprenyl diphosphate + ATP = beta-D-GlcNAc-(1->4)-Mur2Ac(oyl-L-Ala-gamma-D-O-P-Glu-L-Lys-D-Ala-D-Ala)-di-trans,octa-cis-undecaprenyl diphosphate + ADP [RHEA:59488]
Other members. Genes: murJ (Caur_0483, A9WE71), Caur_0730 (A9WG47), murE (Caur_2339, A9WGL6), Caur_3050 (A9WGT3), murJ (Caur_2421, A9WHB8)
